One subsystem of EMBL GEMs Marinilactibacillus psychrotolerans DSM 19582, a genome-scale metabolic model of Marinilactibacillus psychrotolerans DSM 19582: 9 reactions and 8 genes.
The model file names no subsystems; reactions are grouped by the subsystem or pathway that their identifiers have in BiGG, VMH, KEGG or MetaCyc, so a group may be only a fragment of its pathway.

1. Acetaldehyde dehydrogenase (acetylating), EC 1.2.1.10
   Acetaldehyde + CoA + NAD+ ⇌ Acetyl-CoA + H+ + NADH  (cytosol)
   Genes: MPS01_RS09940 [WP_087056989_1] or adhE [WP_091760175_1]

2. Phosphotransacetylase, EC 2.3.1.8
   Acetyl-CoA + Phosphate ⇌ Acetyl phosphate + CoA  (cytosol)
   Genes: pta [WP_087059405_1]

3. Acetate kinase, EC 2.7.2.15
   Acetate + ATP ⇌ Acetyl phosphate + ADP  (cytosol)
   Genes: MPS01_RS01335 [WP_091759415_1]

4. Succinyl-CoA:acetate CoA transferase, EC 2.8.3.18
   Acetate + Succinyl-CoA ⇌ Acetyl-CoA + Succinate  (cytosol)

5. Lactate racemase, EC 5.1.2.1
   L-Lactate ⇌ D-Lactate  (cytosol)

6. D-lactate dehydrogenase, EC 1.1.1.28
   D-Lactate + NAD+ ⇌ H+ + NADH + Pyruvate  (cytosol)
   Genes: MPS01_RS08025 [WP_091761633_1] or MPS01_RS07735 [WP_091762479_1]

7. Pyruvate formate lyase, EC 2.3.1.54
   CoA + Pyruvate → Acetyl-CoA + Formate  (cytosol)
   Genes: pflB [WP_091760178_1]

8. Pyruvate Oxidase (2)
   H+ + H2O + 1.5 O2 + Phosphate + Pyruvate → Acetyl phosphate + CO2 + 2 Hydrogen peroxide  (cytosol)
   Genes: spxB [WP_091760903_1]

9. D-Lactaldehyde NAD+ oxidoreductase (glutathione-formylating)
   Reduced glutathione + D-Lactaldehyde + NAD+ ⇌ H+ + (R)-S-Lactoylglutathione + NADH  (cytosol)

Genes: MPS01_RS09940, adhE, MPS01_RS01335, MPS01_RS08025, MPS01_RS07735, pflB, spxB, pta

Subsystem: Pyruvate metabolism